A KEGG organism pathway
Organism: Syntrophotalea carbinolica (Prokaryotes > Bacteria > Thermodesulfobacteriota > Syntrophotalea)
Derived from the reference map by orthology, which does not show that the pathway is active here.

[Reaction sequence 1]
(1) D-Glucose 1-phosphate => dTDP-glucose. dTTP + D-Glucose 1-phosphate <=> Diphosphate + dTDP-glucose (R02328, EC 2.7.7.24). Catalysed by glucose-1-phosphate thymidylyltransferase: Pcar_0276, rmlA (Pcar_2595).
(2) dTDP-glucose => dTDP-4-oxo-6-deoxy-D-glucose. dTDP-glucose <=> dTDP-4-oxo-6-deoxy-D-glucose + H2O (R06513, EC 4.2.1.46). Catalysed by dTDP-glucose 4,6-dehydratase: rmlB (Pcar_2593).
(3) dTDP-4-oxo-6-deoxy-D-glucose <=> dTDP-4-dehydro-beta-L-rhamnose (R06514, EC 5.1.3.13). Catalysed by dTDP-4-dehydrorhamnose 3,5-epimerase: Pcar_1129, rmlC (Pcar_2596).
(4) dTDP-4-dehydro-beta-L-rhamnose => dTDP-L-rhamnose. dTDP-L-rhamnose + NADP+ <=> dTDP-4-dehydro-beta-L-rhamnose + NADPH + H+ (R02777, EC 1.1.1.133). Catalysed by dTDP-4-dehydrorhamnose reductase: rmlD (Pcar_2594).

The pathway described above: Polyketide sugar unit biosynthesis - Syntrophotalea carbinolica
KEGG pathway pca00523
Class: Metabolism > Metabolism of terpenoids and polyketides

[Modules complete in this genome]
* dTDP-L-Rha biosynthesis, Glc-1P => dTDP-L-Rha (M00793)
